THY1
Organism: Gallus gallus
Protein name: Thy-1 membrane glycoprotein

Receptors in cell-cell communication lists:
- ITGA5: listed by ConnectomeDB2025; inferred from the human pair; PMID 25216363
- ITGAD: listed by ConnectomeDB2025; inferred from the human pair; PMID 15004192, 15850796
- ITGAV (Integrin alpha-V): listed by ConnectomeDB2025; inferred from the human pair; PMID 18346467, 29212879, 31672942
- ITGB1 (Integrin beta-1): listed by ConnectomeDB2025; inferred from the human pair; PMID 25216363, 31672942
- ITGB2: listed by ConnectomeDB2025; inferred from the human pair; PMID 15004192, 15850796
- ITGB3: listed by ConnectomeDB2025; inferred from the human pair; PMID 18346467, 29212879
- SDC4 (Syndecan-4): listed by ConnectomeDB2025; inferred from the human pair; PMID 25216363